Organism: Homo sapiens
Evidence: text mining, prediction, high-throughput screens or automatic expansion of pathway diagrams; not curated as such by hand

Text-mined or predicted regulation:
1. Transcription factors without a cited paper, each regulates transcription of [this gene product]: CEBPA, CTCF, EGR1, ETS1, FOS, TFAP2C, ZNF263 [PAZAR, DoRothEA confidence D]; E2F4 [ARACNe-GTEx, PAZAR, DoRothEA confidence D]; MAX, MYC, SIN3A [ENCODE-proximal]

Target: URB2
Identifier: Q14146
Protein name: Unhealthy ribosome biogenesis protein 2 homolog